DTDP-L-rhamnose biosynthesis in Spirosoma radiotolerans

Class: Carbohydrate biosynthesis. Proteins placed by automatic annotation (unreviewed entries).

Member: dTDP-4-dehydrorhamnose 3,5-epimerase (EC 5.1.3.13). Genes: SD10_05565 (A0A0E3ZUG6)
  dTDP-4-dehydro-6-deoxy-alpha-D-glucose = dTDP-4-dehydro-beta-L-rhamnose [RHEA:16969]
Member: dTDP-4-dehydrorhamnose reductase (EC 1.1.1.133). Genes: SD10_01145 (A0A0E3V4Y1)
  dTDP-beta-L-rhamnose + NADP(+) = dTDP-4-dehydro-beta-L-rhamnose + NADPH + H(+) [RHEA:21796]
